Organism: Medicago truncatula
Source: MapMan bin assignment (PLAZA 5.0)

Genes assigned to this bin (1):
- Medtr3g463680

MapMan bin: Phytohormone action > abscisic acid > transport > abscisic acid transporter (ABCG31)
Identifier: 11.1.4.2
Parent bin: Phytohormone action > abscisic acid > transport
